A KEGG organism pathway
Organism: Sulfuritalea hydrogenivorans (Prokaryotes > Bacteria > Betaproteobacteria > Sulfuritalea)
Projected from a reference pathway through KEGG orthologs, so not all of it need apply to this organism.

Reaction sequence 1
(1) Benzoyl-CoA => Cyclohexa-1,5-diene-1-carbonyl-CoA. Benzoyl-CoA + Reduced ferredoxin + 2 ATP + 2 H2O <=> Cyclohexa-1,5-diene-1-carbonyl-CoA + Oxidized ferredoxin + 2 Orthophosphate + 2 ADP (R02451, EC 1.3.7.8). Catalysed by benzoyl-CoA reductase subunit C: bcrC (SUTH_01645); benzoyl-CoA reductase subunit B: bcrB (SUTH_01646); benzoyl-CoA reductase subunit A: bcrA (SUTH_01648); benzoyl-CoA reductase subunit D: bcrD (SUTH_01647).
(2) Cyclohexa-1,5-diene-1-carbonyl-CoA <=> 6-Hydroxycyclohex-1-ene-1-carbonyl-CoA. Cyclohexa-1,5-diene-1-carbonyl-CoA + H2O <=> 6-Hydroxycyclohex-1-ene-1-carbonyl-CoA (R05597, EC 4.2.1.100). Catalysed by cyclohexa-1,5-dienecarbonyl-CoA hydratase: dch (SUTH_01654).
(3) 6-Hydroxycyclohex-1-ene-1-carbonyl-CoA => 6-Oxocyclohex-1-ene-1-carbonyl-CoA. 6-Hydroxycyclohex-1-ene-1-carbonyl-CoA + NAD+ <=> 6-Oxocyclohex-1-ene-1-carbonyl-CoA + NADH + H+ (R05581, EC 1.1.1.368). Catalysed by 6-hydroxycyclohex-1-ene-1-carbonyl-CoA dehydrogenase: had (SUTH_01655).
(4) 6-Oxocyclohex-1-ene-1-carbonyl-CoA => 3-Hydroxypimeloyl-CoA. 6-Oxocyclohex-1-ene-1-carbonyl-CoA + 2 H2O <=> 3-Hydroxypimeloyl-CoA (R05594, EC 3.7.1.21). Catalysed by 6-oxocyclohex-1-ene-carbonyl-CoA hydrolase: oah (SUTH_01656).

Further reactions
- 2-Oxo-2,3-dihydrofuran-5-acetate => 3-Oxoadipate. 2-Oxo-2,3-dihydrofuran-5-acetate + H2O <=> 3-Oxoadipate (R02991, EC 3.1.1.24). Catalysed by 3-oxoadipate enol-lactonase: SUTH_03224.
- 3-Oxoadipyl-CoA => Succinyl-CoA + Acetyl-CoA. Succinyl-CoA + Acetyl-CoA <=> CoA + 3-Oxoadipyl-CoA (R00829, EC 2.3.1.16, 2.3.1.174). Catalysed by acetyl-CoA acyltransferase: SUTH_01484; 3-oxoadipyl-CoA thiolase: SUTH_02810.
- 3,4-Dihydroxybenzoate => 4-Carboxy-2-hydroxymuconate semialdehyde. 3,4-Dihydroxybenzoate + Oxygen <=> 4-Carboxy-2-hydroxymuconate semialdehyde (R01632, EC 1.13.11.8). Catalysed by protocatechuate 4,5-dioxygenase, alpha chain: SUTH_01241, SUTH_01245; protocatechuate 4,5-dioxygenase, beta chain: SUTH_01242, SUTH_01246.
- Parapyruvate => Pyruvate. Parapyruvate <=> 2 Pyruvate (R00008, EC 4.1.3.17). Catalysed by 4-hydroxy-4-methyl-2-oxoglutarate aldolase: SUTH_01238.
- 4-Hydroxybenzoate <=> 3,4-Dihydroxybenzoate. 4-Hydroxybenzoate + Oxygen + NADPH + H+ <=> 3,4-Dihydroxybenzoate + NADP+ + H2O (R01298, EC 1.14.13.2). Catalysed by p-hydroxybenzoate 3-monooxygenase: phbH (SUTH_01247).
- 4-Hydroxybenzoyl-CoA => 4-Hydroxybenzoate. 4-Hydroxybenzoyl-CoA + H2O <=> 4-Hydroxybenzoate + CoA (R01301, EC 3.1.2.23). Catalysed by 4-hydroxybenzoyl-CoA thioesterase: fcbC1 (SUTH_01213), SUTH_01666.
- Benzoyl-CoA => 2,3-Epoxy-2,3-dihydrobenzoyl-CoA. Benzoyl-CoA + NADPH + H+ + Oxygen <=> 2,3-Epoxy-2,3-dihydrobenzoyl-CoA + NADP+ + H2O (R09555, EC 1.14.13.208). Catalysed by benzoyl-CoA 2,3-epoxidase subunit A: SUTH_01641; benzoyl-CoA 2,3-epoxidase subunit B: boxB (SUTH_01642).
- 2,3-Epoxy-2,3-dihydrobenzoyl-CoA => 3,4-Didehydroadipyl-CoA semialdehyde. 2,3-Epoxy-2,3-dihydrobenzoyl-CoA + 2 H2O <=> 3,4-Didehydroadipyl-CoA semialdehyde + Formate (R09556, EC 4.1.2.44). Catalysed by benzoyl-CoA-dihydrodiol lyase: boxC (SUTH_01643).
- 3-Hydroxypimeloyl-CoA => 3-Oxopimeloyl-CoA. 3-Hydroxypimeloyl-CoA + NAD+ <=> 3-Oxopimeloyl-CoA + NADH + H+ (R05305, EC 1.1.1.35). Catalysed by 3-hydroxyacyl-CoA dehydrogenase / enoyl-CoA hydratase / 3-hydroxybutyryl-CoA epimerase: SUTH_00073, SUTH_00091; 3-hydroxyacyl-CoA dehydrogenase: fadB (SUTH_01483), SUTH_01134.
- 3-Oxopimeloyl-CoA => Glutaryl-CoA. 3-Oxopimeloyl-CoA + CoA <=> Glutaryl-CoA + Acetyl-CoA (R05586, EC 2.3.1.16). Catalysed by acetyl-CoA acyltransferase: SUTH_01484.
- Glutaryl-CoA => Crotonoyl-CoA. Glutaryl-CoA + Electron-transferring flavoprotein <=> Crotonoyl-CoA + Reduced electron-transferring flavoprotein + CO2 (R02488, EC 1.3.8.6). Catalysed by glutaryl-CoA dehydrogenase: gcdH (SUTH_01658).
- Crotonoyl-CoA => (S)-3-Hydroxybutanoyl-CoA. (S)-3-Hydroxybutanoyl-CoA <=> Crotonoyl-CoA + H2O (R03026, EC 4.2.1.17). Catalysed by enoyl-CoA hydratase: SUTH_03028; 3-hydroxyacyl-CoA dehydrogenase / enoyl-CoA hydratase / 3-hydroxybutyryl-CoA epimerase: SUTH_00073, SUTH_00091.
- (S)-3-Hydroxybutanoyl-CoA => Acetoacetyl-CoA. (S)-3-Hydroxybutanoyl-CoA + NADP+ <=> Acetoacetyl-CoA + NADPH + H+ (R01976, EC 1.1.1.157). Catalysed by 3-hydroxybutyryl-CoA dehydrogenase: SUTH_00623, SUTH_02651.
- Acetoacetyl-CoA => Acetyl-CoA. 2 Acetyl-CoA <=> CoA + Acetoacetyl-CoA (R00238, EC 2.3.1.16, 2.3.1.9). Catalysed by acetyl-CoA C-acetyltransferase: SUTH_00071, SUTH_00090, SUTH_00404, thlA (SUTH_01122), SUTH_01133, SUTH_00537; acetyl-CoA acyltransferase: SUTH_01484.
- Benzoate => Benzoyl-CoA. ATP + Benzoate + CoA <=> AMP + Diphosphate + Benzoyl-CoA (R01422, EC 6.2.1.25). Catalysed by benzoate-CoA ligase: SUTH_01659.
- 2-Hydroxy-2-hydropyrone-4,6-dicarboxylate => 2-Pyrone-4,6-dicarboxylate. 2-Hydroxy-2-hydropyrone-4,6-dicarboxylate + NAD+ <=> 2-Pyrone-4,6-dicarboxylate + NADH + H+ (R04278, EC 1.1.1.312). Catalysed by 2-hydroxy-4-carboxymuconate semialdehyde hemiacetal dehydrogenase: SUTH_01243.
- 2-Pyrone-4,6-dicarboxylate => (1E)-4-Oxobut-1-ene-1,2,4-tricarboxylate. 2-Pyrone-4,6-dicarboxylate + H2O <=> (1E)-4-Oxobut-1-ene-1,2,4-tricarboxylate (R04277, EC 3.1.1.57). Catalysed by 2-pyrone-4,6-dicarboxylate lactonase: SUTH_01240.
- (1E)-4-Oxobut-1-ene-1,2,4-tricarboxylate => 4-Carboxy-4-hydroxy-2-oxoadipate. 4-Carboxy-4-hydroxy-2-oxoadipate <=> (1E)-4-Oxobut-1-ene-1,2,4-tricarboxylate + H2O (R04478, EC 4.2.1.83). Catalysed by 4-oxalmesaconate hydratase: SUTH_01237.
- 4-Carboxy-4-hydroxy-2-oxoadipate <=> Oxaloacetate + Pyruvate (R00350, EC 4.1.3.17). Catalysed by 4-hydroxy-4-methyl-2-oxoglutarate aldolase: SUTH_01238.
- 2-Hydroxy-2-hydropyrone-4,6-dicarboxylate => 2-Pyrone-4,6-dicarboxylate. 2-Hydroxy-2-hydropyrone-4,6-dicarboxylate + NADP+ <=> 2-Pyrone-4,6-dicarboxylate + NADPH + H+ (R04279, EC 1.1.1.312). Catalysed by 2-hydroxy-4-carboxymuconate semialdehyde hemiacetal dehydrogenase: SUTH_01243.

This pathway is Benzoate degradation - Sulfuritalea hydrogenivorans.
KEGG pathway shd00362
Class: Metabolism > Xenobiotics biodegradation and metabolism

Modules complete in this genome
- Benzoyl-CoA degradation, benzoyl-CoA => 3-hydroxypimeloyl-CoA (M00541)
